NAD(+) biosynthesis in Amborella trichopoda

Class: Cofactor biosynthesis. Proteins placed by automatic annotation (unreviewed entries).

Sub-pathway: iminoaspartate from L-aspartate (oxidase route)
Step 1 of 1: L-aspartate oxidase (EC 1.4.3.16). Genes: AMTR_s00058p00187110 (W1P9V0)
  L-aspartate + O2 = iminosuccinate + H2O2 [RHEA:25876]

Sub-pathway: nicotinate D-ribonucleotide from nicotinate
Step 1 of 1: nicotinate phosphoribosyltransferase (EC 6.3.4.21). Genes: AMTR_s00017p00222180 (W1PLS3)
  5-phospho-alpha-D-ribose 1-diphosphate + nicotinate + ATP + H2O = nicotinate beta-D-ribonucleotide + ADP + phosphate + diphosphate [RHEA:36163]

Sub-pathway: deamido-NAD(+) from nicotinate D-ribonucleotide
Step 1 of 1: nicotinate-nucleotide adenylyltransferase (EC 2.7.7.18); nicotinamide-nucleotide adenylyltransferase (EC 2.7.7.1). Genes: AMTR_s00121p00126950 (W1NNX3)
  nicotinate beta-D-ribonucleotide + ATP + H(+) = deamido-NAD(+) + diphosphate [RHEA:22860]
  beta-nicotinamide D-ribonucleotide + ATP + H(+) = diphosphate + NAD(+) [RHEA:21360]

Sub-pathway: NAD(+) from deamido-NAD(+) (L-Gln route)
Step 1 of 1: NAD(+) synthase (glutamine-hydrolyzing) (EC 6.3.5.1). Genes: AMTR_s00092p00062310 (W1NQJ1)
  deamido-NAD(+) + L-glutamine + ATP + H2O = L-glutamate + AMP + diphosphate + NAD(+) + H(+) [RHEA:24384]

Sub-pathway: quinolinate from iminoaspartate
Step 1 of 1: quinolinate synthase (EC 2.5.1.72). Genes: AMTR_s00174p00061480 (U5D2A3)
  iminosuccinate + dihydroxyacetone phosphate = quinolinate + phosphate + 2 H2O + H(+) [RHEA:25888]

Not placed at a step:
Other members. Genes: AMTR_s00044p00084770 (U5D6Q5)
